Urea cycle in Pisolithus microcarpus 441

Class: Nitrogen metabolism. Proteins placed by automatic annotation (unreviewed entries).

Sub-pathway: L-ornithine and urea from L-arginine
Step 1 of 1: arginase (EC 3.5.3.1). Genes: PISMIDRAFT_129061 (A0A0D0A9S3)
  L-arginine + H2O = urea + L-ornithine [RHEA:20569]
